# Biosynthesis of unsaturated fatty acids - Streptomyces rochei
KEGG pathway srj01040
Organism: Streptomyces rochei (Prokaryotes > Bacteria > Actinomycetota > Streptomyces)
Derived from the reference map by orthology, which does not show that the pathway is active here.
Class: Metabolism > Lipid metabolism

[Reactions]
(6Z,9Z,12Z,15Z,18Z,21Z)-Tetracosahexaenoyl-CoA => (2E,6Z,9Z,12Z,15Z,18Z,21Z)-Tetracosaheptaenoyl-CoA. (6Z,9Z,12Z,15Z,18Z,21Z)-Tetracosahexaenoyl-CoA + Oxygen <=> (2E,6Z,9Z,12Z,15Z,18Z,21Z)-Tetracosaheptaenoyl-CoA + Hydrogen peroxide (R07934, EC 1.3.3.6). Catalysed by acyl-CoA oxidase: SRO_2080, SRO_7361.
(6Z,9Z,12Z,15Z,18Z)-Tetracosapentaenoyl-CoA => (2E,6Z,9Z,12Z,15Z,18Z)-Tetracosahexaenoyl-CoA. (6Z,9Z,12Z,15Z,18Z)-Tetracosapentaenoyl-CoA + Oxygen <=> (2E,6Z,9Z,12Z,15Z,18Z)-Tetracosahexaenoyl-CoA + Hydrogen peroxide (R07950, EC 1.3.3.6). Catalysed by acyl-CoA oxidase: SRO_2080, SRO_7361.
Palmitoyl-CoA => Hexadecanoic acid. Palmitoyl-CoA + H2O <=> CoA + Hexadecanoic acid (R01274, EC 3.1.2.20). Catalysed by acyl-CoA thioesterase II: SRO_4696, SRO_6407.
Octadecanoyl-[acyl-carrier protein] => Oleoyl-[acyl-carrier protein]. Octadecanoyl-[acyl-carrier protein] + 2 Reduced ferredoxin + Oxygen + 2 H+ <=> Oleoyl-[acyl-carrier protein] + 2 Oxidized ferredoxin + 2 H2O (R03370, EC 1.14.19.2). Catalysed by acyl-[acyl-carrier protein] desaturase: SRO_1244.
Stearoyl-CoA => Oleoyl-CoA. Stearoyl-CoA + 2 Ferrocytochrome b5 + Oxygen + 2 H+ <=> Oleoyl-CoA + 2 Ferricytochrome b5 + 2 H2O (R02222, EC 1.14.19.1). Catalysed by stearoyl-CoA desaturase (Delta-9 desaturase): SRO_0049, SRO_0050, SRO_4349, SRO_7519, SRO_7520.
Palmitoyl-CoA => Palmitoleoyl-CoA. Palmitoyl-CoA + 2 Ferrocytochrome b5 + Oxygen + 2 H+ <=> Palmitoleoyl-CoA + 2 Ferricytochrome b5 + 2 H2O (R12173, EC 1.14.19.1). Catalysed by stearoyl-CoA desaturase (Delta-9 desaturase): SRO_0049, SRO_0050, SRO_4349, SRO_7519, SRO_7520.
